L-cysteine biosynthesis in Bradyrhizobium daqingense

Class: Amino-acid biosynthesis. Proteins placed by automatic annotation (unreviewed entries).

Sub-pathway: L-cysteine from L-serine
Step 1 of 2: serine O-acetyltransferase (EC 2.3.1.30). Genes: IQ17_05688 (A0A562KTT3), IQ17_03010 (A0A562LCZ9)
  L-serine + acetyl-CoA = O-acetyl-L-serine + CoA [RHEA:24560]
Step 2 of 2: cysteine synthase (EC 2.5.1.47). Genes: IQ17_03514 (A0A562LD27)
  O-acetyl-L-serine + hydrogen sulfide = L-cysteine + acetate [RHEA:14829]
